# Solute transport > channels > VIC superfamily > voltage-gated potassium cation channel (TPK/KCO)

Organism: Vanilla planifolia
Source: MapMan bin assignment (PLAZA 5.0)

Genes assigned to this bin (5):
HPP92_001945 HPP92_009833 HPP92_014027 HPP92_021556 HPP92_028358

Identifier: 24.3.2.3
Parent bin: Solute transport > channels > VIC superfamily
